Pathway: Glycerolipid metabolism - Clostridium manihotivorum
KEGG pathway cmah00561
Organism: Clostridium manihotivorum (Prokaryotes > Bacteria > Clostridia > Clostridium)
Projected from a reference pathway through KEGG orthologs, so not all of it need apply to this organism.
Class: Metabolism > Lipid metabolism

Acylglycerol degradation (module M00098, partly present):
1. Triacylglycerol => 1,2-Diacyl-sn-glycerol. Triacylglycerol + H2O <=> 1,2-Diacyl-sn-glycerol + Fatty acid (R02250, EC 3.1.1.3). Catalysed by triacylglycerol lipase: C1I91_11250, C1I91_11255, C1I91_16680.
2. 1,2-Diacyl-sn-glycerol => 1-Acylglycerol. 1,2-Diacyl-sn-glycerol + H2O <=> 1-Acylglycerol + Fatty acid (R02687, EC 3.1.1.3). Catalysed by triacylglycerol lipase: C1I91_11250, C1I91_11255, C1I91_16680.
3. 1-Acylglycerol => Glycerol. Reaction R01351. No gene is listed for this step.

Further reactions:
* 1-Acyl-sn-glycerol 3-phosphate => Phosphatidate. Phosphatidate + CoA <=> 1-Acyl-sn-glycerol 3-phosphate + Acyl-CoA (R02241, EC 2.3.1.51). Catalysed by 1-acyl-sn-glycerol-3-phosphate acyltransferase: C1I91_11245, C1I91_20720, C1I91_24400.
* Glycerol => sn-Glycerol 3-phosphate. ATP + Glycerol <=> ADP + sn-Glycerol 3-phosphate (R00847, EC 2.7.1.30). Catalysed by glycerol kinase: glpK (C1I91_01380).
* Acyl phosphate + sn-Glycerol 3-phosphate => 1-Acyl-sn-glycerol 3-phosphate. Acyl phosphate + sn-Glycerol 3-phosphate <=> 1-Acyl-sn-glycerol 3-phosphate + Orthophosphate (R12241, EC 2.3.1.275). Catalysed by acyl phosphate:glycerol-3-phosphate acyltransferase: plsY (C1I91_23160).
* 1,2-Diacyl-sn-glycerol => Phosphatidate. ATP + 1,2-Diacyl-sn-glycerol <=> ADP + Phosphatidate (R02240, EC 2.7.1.107). Catalysed by diacylglycerol kinase (ATP): C1I91_08775.
* 1,2-Diacyl-sn-glycerol => 3-D-Glucosyl-1,2-diacylglycerol. UDP-glucose + 1,2-Diacyl-sn-glycerol <=> UDP + 3-D-Glucosyl-1,2-diacylglycerol (R02689, EC 2.4.1.315). Catalysed by processive 1,2-diacylglycerol beta-glucosyltransferase: C1I91_07060, C1I91_27860.
* 3-D-Glucosyl-1,2-diacylglycerol => Diglucosyldiacylglycerol. 3-D-Glucosyl-1,2-diacylglycerol + UDP-glucose <=> Diglucosyldiacylglycerol + UDP (R04377, EC 2.4.1.315). Catalysed by processive 1,2-diacylglycerol beta-glucosyltransferase: C1I91_07060, C1I91_27860.
* Diglucosyldiacylglycerol => Glycerophosphoglycoglycerolipid. Phosphatidylglycerol + Diglucosyldiacylglycerol <=> 1,2-Diacyl-sn-glycerol + Glycerophosphoglycoglycerolipid (R05081, EC 2.7.8.20). Catalysed by lipoteichoic acid synthase: C1I91_06275, C1I91_09945.
* Digalactosyl-diacylglycerol => 1,2-Diacyl-3-beta-D-galactosyl-sn-glycerol. Digalactosyl-diacylglycerol + H2O <=> 1,2-Diacyl-3-beta-D-galactosyl-sn-glycerol + D-Galactose (R04470, EC 3.2.1.22). Catalysed by alpha-galactosidase: C1I91_20595, C1I91_23985.
* 1,2-Diacyl-sn-glycerol => 1,2-Diacyl-3-alpha-D-glucosyl-sn-glycerol. UDP-glucose + 1,2-Diacyl-sn-glycerol <=> UDP + 1,2-Diacyl-3-alpha-D-glucosyl-sn-glycerol (R10850, EC 2.4.1.337). Catalysed by 1,2-diacylglycerol 3-alpha-glucosyltransferase: C1I91_09965, C1I91_15085.
* alpha-Kojibiosyldiacylglycerol => Glycerophosphoglycoglycerolipid. Phosphatidylglycerol + alpha-Kojibiosyldiacylglycerol <=> 1,2-Diacyl-sn-glycerol + Glycerophosphoglycoglycerolipid (R10849, EC 2.7.8.20). Catalysed by lipoteichoic acid synthase: C1I91_06275, C1I91_09945.
* D-Glycerate => 2-Phospho-D-glycerate. D-Glycerate + ATP <=> 2-Phospho-D-glycerate + ADP (R08572, EC 2.7.1.165). Catalysed by glycerate 2-kinase: C1I91_24285.
* Acyl-[acyl-carrier protein] => Acyl phosphate. Acyl-[acyl-carrier protein] + Orthophosphate <=> Acyl phosphate + Acyl-carrier protein (R12240, EC 2.3.1.274). Catalysed by phosphate acyltransferase: C1I91_17215.
